Homologous recombination - Pantoea vagans C9-1
KEGG pathway pva03440
Organism: Pantoea vagans C9-1 (Prokaryotes > Bacteria > Enterobacteria > Pantoea)
Derived from the reference map by orthology, which does not show that the pathway is active here.
Class: Genetic Information Processing > Replication and repair

Homologous recombination (HR) is essential for the accurate repair of DNA double-strand breaks (DSBs), potentially lethal lesions. HR takes place in the late S-G2 phase of the cell cycle and involves the generation of a single-stranded region of DNA, followed by strand invasion, formation of a Holliday junction, DNA synthesis using the intact strand as a template, branch migration and resolution. It is investigated that RecA/Rad51 family proteins play a central role. The breast cancer susceptibility protein Brca2 and the RecQ helicase BLM (Bloom syndrome mutated) are tumor suppressors that maintain genome integrity, at least in part, through HR.

## Genes
* recJ (Pvag_2516): Single-stranded DNA-specific exonuclease [K07462; EC 3.1.-.-]
* ssb (Pvag_3530): Single-stranded DNA-binding protein [K03111]
* recf3 (Pvag_3307): DNA replication and repair protein recF [K03629]
* recO (Pvag_2313): DNA repair protein recO (Recombination protein O) [K03584]
* recR (Pvag_0413): Recombination protein recR [K06187]
* recA (Pvag_2404): Protein recA (Recombinase A) [K03553]
* polA (Pvag_3229): DNA polymerase I [K02335; EC 2.7.7.7]
* ruvA (Pvag_1666): Holliday junction ATP-dependent DNA helicase ruvA [K03550]
* ruvB (Pvag_1665): Holliday junction ATP-dependent DNA helicase ruvB [K03551; EC 5.6.2.4]
* ruvC (Pvag_1668): crossover junction endodeoxyribonuclease [K01159; EC 3.1.21.10]
* recg1 (Pvag_2706): hypothetical protein [K03655; EC 5.6.2.4]
* recg3 (Pvag_3215): ATP-dependent DNA helicase [K03655; EC 5.6.2.4]
* recB (Pvag_2493): exodeoxyribonuclease V beta chain [K03582; EC 3.1.11.5]
* recC (Pvag_2495): Exonuclease V gamma subunit [K03583; EC 3.1.11.5]
* recD (Pvag_2492): exodeoxyribonuclease V alpha chain [K03581; EC 3.1.11.5]
* dnaE (Pvag_0217): DNA polymerase III, alpha subunit [K02337; EC 2.7.7.7]
* dnaN (Pvag_3308): DNA polymerase III, beta-subunit [K02338; EC 2.7.7.7]
* dnaX (Pvag_0411): DNA polymerase III, tau and gamma subunits [K02343; EC 2.7.7.7]
* holA (Pvag_0494): DNA polymerase III, delta subunit [K02340; EC 2.7.7.7]
* holB (Pvag_0900): DNA polymerase III, delta' subunit [K02341; EC 2.7.7.7]
* dnaQ (Pvag_0243): DNA polymerase III epsilon subunit [K02342; EC 2.7.7.7]
* Pvag_1644: hypothetical protein [K02345; EC 2.7.7.7]
* holE (Pvag_1649): DNA polymerase III, theta subunit [K02345; EC 2.7.7.7]
* holC (Pvag_3720): DNA polymerase III, chi subunit [K02339; EC 2.7.7.7]
* holD (Pvag_0032): DNA polymerase III, psi subunit [K02344; EC 2.7.7.7]
* priA (Pvag_3144): Primosomal protein N' [K04066; EC 5.6.2.4]
* priB (Pvag_2777): Primosomal replication protein N [K02686]
* priC (Pvag_0408): Primosomal replication protein N'' [K04067]
* dnaT (Pvag_3282): Primosomal protein 1 (Primosomal protein I) [K02317]
